Teichoic acid biosynthesis - Brevundimonas nasdae
KEGG pathway bnd00552
Organism: Brevundimonas nasdae (Prokaryotes > Bacteria > Alphaproteobacteria > Brevundimonas)
Derived from the reference map by orthology, which does not show that the pathway is active here.
Class: Metabolism > Glycan biosynthesis and metabolism

Teichoic acids (TAs) are a class of cell surface glycopolymers found in the cell wall of Gram-positive bacteria. They are anionic polymers consisting of glycerol phosphate (GroP) or ribitol phosphate (RboP) repeat units linked by phosphodiester bonds. There are two types of teichoic acids: wall teichoic acid (WTA), which is attached to peptidoglycan by a disaccharide linkage unit, and lipoteichoic acid (LTA), which is attached to the plasma membrane by the Glc-DAG anchor. The repat units of both WTA and LTA may further be modified by glycosyl residues and/or D-alanine esters, generating structural variations.

Reactions
- di-trans,poly-cis-Undecaprenyl diphosphate => di-trans,poly-cis-Undecaprenyl phosphate. di-trans,poly-cis-Undecaprenyl diphosphate + H2O <=> di-trans,poly-cis-Undecaprenyl phosphate + Orthophosphate (R05627, EC 3.6.1.27). Catalysed by undecaprenyl-diphosphatase: KWG56_12455.
